Organism: Sorghum bicolor
Source: MapMan bin assignment (PLAZA 5.0)

Genes assigned to this bin (1):
- LOC8056000 (protein GAMETE EXPRESSED 2)

MapMan bin: Cell cycle organisation > germline development > gamete fusion > gamete adhesion factor (GEX2)
Identifier: 13.7.2.3
Parent bin: Cell cycle organisation > germline development > gamete fusion
